L-leucine biosynthesis in Hoylesella marshii DSM 16973 = JCM 13450

Class: Amino-acid biosynthesis. Proteins placed by automatic annotation (unreviewed entries).

Sub-pathway: L-leucine from 3-methyl-2-oxobutanoate
Step 4 of 4: branched-chain-amino-acid transaminase (EC 2.6.1.42). Genes: ilvE (HMPREF0658_0630, E0NR29)
  L-valine + 2-oxoglutarate = 3-methyl-2-oxobutanoate + L-glutamate [RHEA:24813]
  L-leucine + 2-oxoglutarate = 4-methyl-2-oxopentanoate + L-glutamate [RHEA:18321]
  L-isoleucine + 2-oxoglutarate = (S)-3-methyl-2-oxopentanoate + L-glutamate [RHEA:24801]
